One subsystem of fwgem Scytosiphon promiscuus MALE, a genome-scale metabolic model of Scytosiphon promiscuus: 4 reactions and 36 genes.

1. nucleoside-triphosphate diphosphatase
   dUTP + H2O -> H+ + dUMP + diphosphate  (cytosol)
   Genes: (S_promiscuus_M_contig4_12070_1) or (S_promiscuus_M_contig20_5736_1) or (S_promiscuus_M_contig21_5980_1) or (S_promiscuus_M_contig26_7537_1) or (S_promiscuus_M_contig1_273_1) or (S_promiscuus_M_contig28_8268_1) or (S_promiscuus_M_contig16_3429_1) or (S_promiscuus_M_contig7_17339_1) or (S_promiscuus_M_contig3_9125_1) or (S_promiscuus_M_contig11_1617_1) or (S_promiscuus_M_contig27_8045_1) or (S_promiscuus_M_contig33_10390_1) or (S_promiscuus_M_contig4_12069_1) or (S_promiscuus_M_contig24_7201_1)

2. 5,10-Methylenetetrahydrofolate:dUMP C-methyltransferase
   a 5,10-methylenetetrahydrofolate + dUMP -> dTMP + a 7,8-dihydrofolate  (cytosol)
   Genes: (S_promiscuus_M_contig5_14627_1) or (S_promiscuus_M_contig31_10100_1) or (S_promiscuus_M_contig13_2392_1) or (S_promiscuus_M_contig15_3308_1) or (S_promiscuus_M_contig2_5006_1)

3. ATP:dTMP phosphotransferase
   ATP + dTMP -> ADP + dTDP  (cytosol)
   Genes: (S_promiscuus_M_contig45_13627_1) or (S_promiscuus_M_contig36_11224_1)

4. ATP:nucleoside-diphosphate phosphatransferase
   ATP + dTDP -> dTTP + ADP  (cytosol)
   Genes: (S_promiscuus_M_contig3_9276_1) or (S_promiscuus_M_contig10_1097_1) or (S_promiscuus_M_contig31_10046_1) or (S_promiscuus_M_contig9_19033_1) or (S_promiscuus_M_contig6_16542_1) or (S_promiscuus_M_contig10_897_1) or (S_promiscuus_M_contig10_1031_1) or (S_promiscuus_M_contig19_4406_1) or (S_promiscuus_M_contig39_11782_1) or (S_promiscuus_M_contig39_11942_1) or (S_promiscuus_M_contig51_15245_1) or (S_promiscuus_M_contig14_2863_1) or (S_promiscuus_M_contig35_10902_1) or (S_promiscuus_M_contig23_6881_1) or (S_promiscuus_M_contig19_4406_1 and S_promiscuus_M_contig10_897_1 and S_promiscuus_M_contig74_17710_1) or (S_promiscuus_M_contig74_17710_1) or (S_promiscuus_M_contig19_4406_1 and S_promiscuus_M_contig10_897_1 and S_promiscuus_M_contig6_16542_1 and S_promiscuus_M_contig74_17710_1)

Subsystem: pyrimidine deoxyribonucleotides de novo biosynthesis II